Selenocysteinyl-tRNA(Sec) biosynthesis in Nocardioides mangrovicus

Class: Aminoacyl-tRNA biosynthesis. Proteins placed by automatic annotation (unreviewed entries).

Sub-pathway: L-seryl-tRNA(Sec) from L-serine and tRNA(Sec)
Step 1 of 1: serine--tRNA ligase (EC 6.1.1.11). Genes: serS (D9V37_18125, A0A3L8NZC0)
  tRNA(Sec) + L-serine + ATP = L-seryl-tRNA(Sec) + AMP + diphosphate + H(+) [RHEA:42580]
  tRNA(Ser) + L-serine + ATP = L-seryl-tRNA(Ser) + AMP + diphosphate + H(+) [RHEA:12292]

Sub-pathway: selenocysteinyl-tRNA(Sec) from L-seryl-tRNA(Sec) (bacterial route)
Step 1 of 1: L-seryl-tRNA(Sec) selenium transferase (EC 2.9.1.1). Genes: selA (D9V37_06915, A0A3L8P3G8)
  L-seryl-tRNA(Sec) + selenophosphate + H(+) = L-selenocysteinyl-tRNA(Sec) + phosphate [RHEA:22728]
